EMBL GEMs Rhodococcus tukisamuensis NBRC 100609: Anaplerotic Reactions
Organism: Rhodococcus tukisamuensis NBRC 100609
8 reactions and 8 genes.
The model file names no subsystems; reactions are grouped by the subsystem or pathway that their identifiers have in BiGG, VMH, KEGG or MetaCyc, so a group may be only a fragment of its pathway.

1. Isocitrate lyase, EC 4.1.3.1
   Isocitrate -> Glyoxylate + Succinate  (cytosol)
   Genes: WP_072842538.1

2. Malate synthase, EC 2.3.3.9
   Acetyl-CoA + Glyoxylate + H2O -> CoA + H+ + L-Malate  (cytosol)
   Genes: WP_072845213.1

3. Malic enzyme (NAD), EC 1.1.1.39
   L-Malate + NAD+ -> CO2 + NADH + Pyruvate  (cytosol)
   Genes: WP_072845997.1

4. Malic enzyme (NADP), EC 1.1.1.40
   L-Malate + NADP+ -> CO2 + NADPH + Pyruvate  (cytosol)
   Genes: WP_072845997.1

5. Inorganic diphosphatase, EC 3.6.1.1
   H2O + Diphosphate -> H+ + 2 Phosphate  (cytosol)
   Genes: WP_072842611.1 or WP_072845425.1 or WP_072845488.1

6. Inorganic triphosphatase, EC 3.6.1.25
   H2O + Inorganic triphosphate -> H+ + Phosphate + Diphosphate  (cytosol)
   Genes: WP_072842611.1

7. Phosphoenolpyruvate carboxylase, EC 4.1.1.31
   CO2 + H2O + Phosphoenolpyruvate -> H+ + Oxaloacetate + Phosphate  (cytosol)
   Genes: WP_072847418.1

8. Phosphoenolpyruvate carboxykinase, EC 4.1.1.49
   ATP + Oxaloacetate -> ADP + CO2 + Phosphoenolpyruvate  (cytosol)
   Genes: WP_072843339.1

Genes: WP_072842538.1, WP_072845213.1, WP_072845997.1, WP_072842611.1, WP_072845425.1, WP_072845488.1, WP_072847418.1, WP_072843339.1